Oxidative Phosphorylation in Thermomicrobium roseum DSM 5159
Subsystem of EMBL GEMs Thermomicrobium roseum DSM 5159, a genome-scale metabolic model of Thermomicrobium roseum DSM 5159. It holds 5 reactions and 6 genes.
The model file names no subsystems; reactions are grouped by the subsystem or pathway that their identifiers have in BiGG, VMH, KEGG or MetaCyc, so a group may be only a fragment of its pathway.

- ATP [cytosol] + H2O [cytosol] + Calcium [extracellular space] → ADP [cytosol] + Calcium [cytosol] + H+ [cytosol] + Phosphate [cytosol]. Calcium transport via ABC system (EC 3.6.3.8), encoded by WP_012642471.1.
- 0.5 O2 + 2 Ferrocytochrome c C42H53FeN8O6S2 → H2O + 2 Ferricytochrome c in the cytosol. CYO1b, no gene assigned.
- Ubiquinone-8 [cytosol] + D-Glucose [periplasm] + H2O [periplasm] → Ubiquinol-8 [cytosol] + D-Gluconate [periplasm] + H+ [periplasm]. Glucose dehydrogenase (ubiquinone-8 as acceptor) (periplasm), encoded by WP_012642626.1.
- NAD+ + NADPH → NADH + NADP+ in the cytosol. NAD transhydrogenase (EC 1.6.1.3), encoded by WP_012641887.1 and WP_012641888.1 and WP_041436347.1.
- H+ + NADPH + Oxidized thioredoxin → NADP+ + Reduced thioredoxin in the cytosol. Thioredoxin reductase (NADPH) (EC 1.8.1.9), encoded by WP_012642475.1.

Genes: WP_012642471.1, WP_012642626.1, WP_012641887.1, WP_012641888.1, WP_041436347.1, WP_012642475.1